Wybutosine-tRNA(Phe) biosynthesis in Grosmannia clavigera kw1407

Class: tRNA modification. Proteins placed by automatic annotation (unreviewed entries).

Member: tRNA 4-demethylwyosine synthase (AdoMet-dependent) (EC 4.1.3.44). Genes: CMQ_359 (F0XFH7)
  N(1)-methylguanosine(37) in tRNA(Phe) + pyruvate + S-adenosyl-L-methionine = 4-demethylwyosine(37) in tRNA(Phe) + 5'-deoxyadenosine + L-methionine + CO2 + H2O [RHEA:36347]
Member: tRNA(Phe) (4-demethylwyosine(37)-C(7)) aminocarboxypropyltransferase (EC 2.5.1.114). Genes: CMQ_6953 (F0X6S1)
  4-demethylwyosine(37) in tRNA(Phe) + S-adenosyl-L-methionine = 4-demethyl-7-[(3S)-3-amino-3-carboxypropyl]wyosine(37) in tRNA(Phe) + S-methyl-5'-thioadenosine + H(+) [RHEA:36355]
Member: tRNA(Phe) {7-[3-amino-3-(methoxycarbonyl)propyl]wyosine(37)-N}-methoxycarbonyltransferase (EC 2.3.1.231); tRNA(Phe) [7-(3-amino-3-carboxypropyl)wyosine(37)-O]-methyltransferase (EC 2.1.1.290). Genes: CMQ_4830 (F0XTD6)
  7-[(3S)-(3-amino-3-methoxycarbonyl)propyl]wyosine(37) in tRNA(Phe) + S-adenosyl-L-methionine + CO2 = wybutosine(37) in tRNA(Phe) + S-adenosyl-L-homocysteine + 2 H(+) [RHEA:37119]
  7-[(3S)-3-amino-3-carboxypropyl]wyosine(37) in tRNA(Phe) + S-adenosyl-L-methionine = 7-[(3S)-(3-amino-3-methoxycarbonyl)propyl]wyosine(37) in tRNA(Phe) + S-adenosyl-L-homocysteine [RHEA:36903]
